A KEGG organism pathway
Organism: Histoplasma mississippiense (Eukaryotes > Fungi > Ascomycetes > Eurotiomycetes)
Genes are placed on KEGG's reference pathway by orthology. The organism may not use every step.

[Genes]
* HCAG_04441: DNA-directed RNA polymerase II 138 kDa polypeptide [K03010; EC 2.7.7.6]
* HCAG_02364: DNA-directed RNA polymerase II largest subunit [K03006; EC 2.7.7.6]
* HCAG_05932: hypothetical protein [K03011]
* HCAG_06417: DNA-directed RNA polymerase II 13.3 kDa polypeptide [K03008]
* HCAG_00244: hypothetical protein [K03012]
* HCAG_02811: similar to DNA-directed RNA polymerase II subunit [K03015]
* HCAG_07360: hypothetical protein [K03017]
* HCAG_06971: DNA-directed RNA polymerase III 130 kDa polypeptide [K03021; EC 2.7.7.6]
* HCAG_08895: DNA-directed RNA polymerase III largest subunit [K03018; EC 2.7.7.6]
* HCAG_08226: hypothetical protein [K03020]
* HCAG_04624: DNA-directed RNA polymerases I and III 40 kDa polypeptide [K03027]
* HCAG_06997: hypothetical protein [K03023]
* HCAG_06446: hypothetical protein [K03026]
* HCAG_04472: hypothetical protein [K03025]
* HCAG_02929: hypothetical protein [K03024]
* HCAG_08797: hypothetical protein [K03019]
* HCAG_05909: DNA-directed RNA polymerase I polypeptide 2 [K03002; EC 2.7.7.6]
* HCAG_06714: similar to RNA polymerase I [K02999; EC 2.7.7.6]
* HCAG_04427: hypothetical protein [K03004]
* HCAG_01938: hypothetical protein [K03005]
* HCAG_06734: DNA-directed RNA polymerases II 24 kDa polypeptide [K03013]
* HCAG_04864: DNA-directed RNA polymerases I [K03014]
* HCAG_00906: DNA-directed RNA polymerases i [K03016]
* HCAG_01496: hypothetical protein [K03009]

This pathway is RNA polymerase - Histoplasma mississippiense.
KEGG pathway aje03020
Class: Genetic Information Processing > Transcription
